# Pentose phosphate pathway - Permianibacter aggregans
KEGG pathway pagr00030
Organism: Permianibacter aggregans (Prokaryotes > Bacteria > other Gammaproteobacteria > Permianibacter)
Projected from a reference pathway through KEGG orthologs, so not all of it need apply to this organism.
Class: Metabolism > Carbohydrate metabolism

The pentose phosphate pathway is a process of glucose turnover that produces NADPH as reducing equivalents and pentoses as essential parts of nucleotides. There are two different phases in the pathway. One is irreversible oxidative phase in which glucose-6P is converted to ribulose-5P by oxidative decarboxylation, and NADPH is generated. The other is reversible non-oxidative phase in which phosphorylated sugars are interconverted to generate xylulose-5P, ribulose-5P, and ribose-5P. Phosphoribosyl pyrophosphate (PRPP) formed from ribose-5P is an activated compound used in the biosynthesis of histidine and purine/pyrimidine nucleotides. This pathway map also shows the Entner-Doudoroff pathway where 6-P-gluconate is dehydrated and then cleaved into pyruvate and glyceraldehyde-3P.

Entner-Doudoroff pathway, glucose-6P => glyceraldehyde-3P + pyruvate (module M00008, complete in this genome):
1. beta-D-Glucose 6-phosphate => D-Glucono-1,5-lactone 6-phosphate. beta-D-Glucose 6-phosphate + NADP+ <=> D-Glucono-1,5-lactone 6-phosphate + NADPH + H+ (R02736, EC 1.1.1.363, 1.1.1.49). Catalysed by glucose-6-phosphate 1-dehydrogenase: zwf (E2H98_01680).
2. D-Glucono-1,5-lactone 6-phosphate => 6-Phospho-D-gluconate. D-Glucono-1,5-lactone 6-phosphate + H2O <=> 6-Phospho-D-gluconate (R02035, EC 3.1.1.31). Catalysed by 6-phosphogluconolactonase: pgl (E2H98_01675).
3. 6-Phospho-D-gluconate => 2-Dehydro-3-deoxy-6-phospho-D-gluconate. 6-Phospho-D-gluconate <=> 2-Dehydro-3-deoxy-6-phospho-D-gluconate + H2O (R02036, EC 4.2.1.12). Catalysed by phosphogluconate dehydratase: E2H98_01685.
4. 2-Dehydro-3-deoxy-6-phospho-D-gluconate <=> D-Glyceraldehyde 3-phosphate + Pyruvate (R05605, EC 4.1.2.14). Catalysed by 2-dehydro-3-deoxyphosphogluconate aldolase / (4S)-4-hydroxy-2-oxoglutarate aldolase: eda (E2H98_01690).

Pentose phosphate pathway (Pentose phosphate cycle) (module M00004, partly present):
1. beta-D-Glucose 6-phosphate => D-Glucono-1,5-lactone 6-phosphate. Reaction R02736 (zwf), as in step 1 of module M00008. Alternatively: beta-D-Glucose 6-phosphate + NAD+ <=> D-Glucono-1,5-lactone 6-phosphate + NADH + H+ (R10907, EC 1.1.1.363). Catalysed by glucose-6-phosphate 1-dehydrogenase: zwf.
2. D-Glucono-1,5-lactone 6-phosphate => 6-Phospho-D-gluconate. Reaction R02035 (pgl), as in step 2 of module M00008.
3. 6-Phospho-D-gluconate => D-Ribulose 5-phosphate. Reaction R01528 or R10221. No gene is listed for this step.
4. D-Ribulose 5-phosphate <=> D-Xylulose 5-phosphate (R01529, EC 5.1.3.1). Catalysed by ribulose-phosphate 3-epimerase: E2H98_05135.
5. From the product of step 3: D-Ribulose 5-phosphate <=> D-Ribose 5-phosphate. D-Ribose 5-phosphate <=> D-Ribulose 5-phosphate (R01056, EC 5.3.1.6). Catalysed by ribose 5-phosphate isomerase A: rpiA (E2H98_11140).
6. D-Ribose 5-phosphate + D-Xylulose 5-phosphate <=> Sedoheptulose 7-phosphate + D-Glyceraldehyde 3-phosphate. Sedoheptulose 7-phosphate + D-Glyceraldehyde 3-phosphate <=> D-Ribose 5-phosphate + D-Xylulose 5-phosphate (R01641, EC 2.2.1.1). Catalysed by transketolase: tkt (E2H98_10370).
7. Sedoheptulose 7-phosphate + D-Glyceraldehyde 3-phosphate <=> D-Erythrose 4-phosphate + D-Fructose 6-phosphate. Reaction R08575. No gene is listed for this step.
8. D-Erythrose 4-phosphate + D-Xylulose 5-phosphate <=> D-Fructose 6-phosphate + D-Glyceraldehyde 3-phosphate. D-Fructose 6-phosphate + D-Glyceraldehyde 3-phosphate <=> D-Erythrose 4-phosphate + D-Xylulose 5-phosphate (R01067, EC 2.2.1.1). Catalysed by transketolase: tkt.
9. D-Fructose 6-phosphate <=> alpha-D-Glucose 6-phosphate. alpha-D-Glucose 6-phosphate <=> D-Fructose 6-phosphate (R13199, EC 5.3.1.9). Catalysed by glucose-6-phosphate isomerase: E2H98_01695.
10. alpha-D-Glucose 6-phosphate <=> beta-D-Glucose 6-phosphate (R02739, EC 5.3.1.9). Catalysed by glucose-6-phosphate isomerase: E2H98_01695.

Formaldehyde assimilation, ribulose monophosphate pathway (module M00345, partly present):
1. D-Ribulose 5-phosphate + Formaldehyde <=> D-arabino-Hex-3-ulose 6-phosphate. Reaction R05338. No gene is listed for this step.
2. D-arabino-Hex-3-ulose 6-phosphate <=> D-Fructose 6-phosphate. Reaction R05339. No gene is listed for this step.
3. D-Fructose 6-phosphate => D-Fructose 1,6-bisphosphate. ATP + D-Fructose 6-phosphate <=> ADP + D-Fructose 1,6-bisphosphate (R00756, EC 2.7.1.11). Catalysed by ATP-dependent phosphofructokinase / diphosphate-dependent phosphofructokinase: E2H98_14595.
4. D-Fructose 1,6-bisphosphate <=> D-Glyceraldehyde 3-phosphate. D-Fructose 1,6-bisphosphate <=> Glycerone phosphate + D-Glyceraldehyde 3-phosphate (R01068, EC 4.1.2.13). Catalysed by fructose-bisphosphate aldolase, class I: E2H98_18945; fructose-bisphosphate aldolase, class II: E2H98_10385.

Further reactions:
  D-Ribose 5-phosphate <=> 5-Phospho-alpha-D-ribose 1-diphosphate. ATP + D-Ribose 5-phosphate <=> AMP + 5-Phospho-alpha-D-ribose 1-diphosphate (R01049, EC 2.7.6.1). Catalysed by ribose-phosphate pyrophosphokinase: E2H98_00220, E2H98_14110.
  D-Fructose 6-phosphate <=> D-Fructose 1,6-bisphosphate. Diphosphate + D-Fructose 6-phosphate <=> Orthophosphate + D-Fructose 1,6-bisphosphate (R00764, EC 2.7.1.90). Catalysed by ATP-dependent phosphofructokinase / diphosphate-dependent phosphofructokinase: E2H98_14595.
  D-Fructose 1,6-bisphosphate => D-Fructose 6-phosphate. D-Fructose 1,6-bisphosphate + H2O <=> D-Fructose 6-phosphate + Orthophosphate (R00762, EC 3.1.3.11). Catalysed by fructose-1,6-bisphosphatase I: E2H98_06260.
  alpha-D-Glucose 6-phosphate <=> beta-D-Fructose 6-phosphate (R02740, EC 5.3.1.9). Catalysed by glucose-6-phosphate isomerase: E2H98_01695.
  D-Glycerate => 2-Phospho-D-glycerate. D-Glycerate + ATP <=> 2-Phospho-D-glycerate + ADP (R08572, EC 2.7.1.165). Catalysed by glycerate 2-kinase: E2H98_16295.
  alpha-D-Ribose 1-phosphate <=> D-Ribose 5-phosphate (R01057, EC 5.4.2.2). Catalysed by phosphomannomutase / phosphoglucomutase: E2H98_12395.

Modules complete in this genome:
  PRPP biosynthesis, ribose-5P => PRPP (M00005)
  Entner-Doudoroff pathway, glucose-6P => glyceraldehyde-3P + pyruvate (M00008)
